Methylamine degradation in Micromonospora sediminicola

Class: One-carbon metabolism. Proteins placed by automatic annotation (unreviewed entries).

Other members. Genes: GA0070622_5505 (A0A1A9BGU9)
